A KEGG organism pathway
Organism: Coriobacterium glomerans (Prokaryotes > Bacteria > Actinomycetota > Coriobacterium)
Derived from the reference map by orthology, which does not show that the pathway is active here.

[Reaction sequence 1]
1. Acetyl-CoA <=> Acetyl phosphate. Acetyl-CoA + Orthophosphate <=> CoA + Acetyl phosphate (R00230, EC 2.3.1.8). Catalysed by phosphate acetyltransferase: Corgl_0742.
2. Acetyl phosphate <=> Acetate. ATP + Acetate <=> ADP + Acetyl phosphate (R00315, EC 2.7.2.1). Catalysed by acetate kinase: Corgl_0741.

[Reaction sequence 2 (genes listed for only part of it)]
1. Phosphoenolpyruvate => Oxaloacetate. Orthophosphate + Oxaloacetate <=> H2O + Phosphoenolpyruvate + CO2 (R00345, EC 4.1.1.31). Catalysed by phosphoenolpyruvate carboxylase: Corgl_1468.
2. Oxaloacetate <=> (S)-Malate. Reaction R00343. No gene is listed for this step.
3. (S)-Malate <=> Pyruvate + CO2. Reaction R00216. No gene is listed for this step.
4. Pyruvate <=> Phosphoenolpyruvate. ATP + Pyruvate + Orthophosphate <=> AMP + Phosphoenolpyruvate + Diphosphate (R00206, EC 2.7.9.1). Catalysed by pyruvate, orthophosphate dikinase: Corgl_0876.

[Further reactions]
  Pyruvate <=> Acetyl-CoA. 2 Reduced ferredoxin + Acetyl-CoA + CO2 + 2 H+ <=> 2 Oxidized ferredoxin + Pyruvate + CoA (R01196, EC 1.2.7.1). Catalysed by pyruvate-ferredoxin/flavodoxin oxidoreductase: Corgl_1648.
  Pyruvate <=> Acetyl-CoA. Pyruvate + CoA + Oxidized flavodoxin <=> Acetyl-CoA + CO2 + Reduced flavodoxin (R10866, EC 1.2.8.1). Catalysed by pyruvate-ferredoxin/flavodoxin oxidoreductase: Corgl_1648.
  Phosphoenolpyruvate => Pyruvate. ATP + Pyruvate <=> ADP + Phosphoenolpyruvate (R00200, EC 2.7.1.40). Catalysed by pyruvate kinase: Corgl_0320.
  Acetyl phosphate => Acetate. Acetyl phosphate + H2O <=> Acetate + Orthophosphate (R00317, EC 3.6.1.7). Catalysed by acylphosphatase: Corgl_1290.
  Acetyl-CoA + Formate <=> Pyruvate. Acetyl-CoA + Formate <=> CoA + Pyruvate (R00212, EC 2.3.1.54). Catalysed by formate C-acetyltransferase: Corgl_1577.
  (S)-Malate <=> Pyruvate. (S)-Malate + NAD+ <=> Pyruvate + CO2 + NADH + H+ (R00214, EC 1.1.1.38). Catalysed by malate dehydrogenase (oxaloacetate-decarboxylating): Corgl_0572.
  Oxaloacetate <=> Phosphoenolpyruvate. ATP + Oxaloacetate <=> ADP + Phosphoenolpyruvate + CO2 (R00341, EC 4.1.1.49). Catalysed by phosphoenolpyruvate carboxykinase (ATP): Corgl_0660.
  Phosphoenolpyruvate => Pyruvate. Nucleoside triphosphate + Pyruvate <=> NDP + Phosphoenolpyruvate (R02320, EC 2.7.1.40). Catalysed by pyruvate kinase: Corgl_0320.
  (S)-Lactate <=> Pyruvate. (S)-Lactate + NAD+ <=> Pyruvate + NADH + H+ (R00703, EC 1.1.1.27). Catalysed by L-lactate dehydrogenase: Corgl_0719, Corgl_1508.
  Acetaldehyde <=> Acetyl-CoA. Acetaldehyde + CoA + NAD+ <=> Acetyl-CoA + NADH + H+ (R00228, EC 1.2.1.10). Catalysed by acetaldehyde dehydrogenase / alcohol dehydrogenase: alcohol (Corgl_1066).
  Ethanol <=> Acetaldehyde. Ethanol + NAD+ <=> Acetaldehyde + NADH + H+ (R00754, EC 1.1.1.1). Catalysed by acetaldehyde dehydrogenase / alcohol dehydrogenase: alcohol.
  (R)-S-Lactoylglutathione => (R)-Lactate. (R)-S-Lactoylglutathione + H2O <=> Glutathione + (R)-Lactate (R01736, EC 3.1.2.6). Catalysed by hydroxyacylglutathione hydrolase: Corgl_0611.

[Compounds on the reference map, across all species]
Pyruvate; Acetyl-CoA; Acetate; Oxaloacetate; Succinate; Formate; Thiamin diphosphate; Phosphoenolpyruvate; Malonyl-CoA; Acetaldehyde; Fumarate; (S)-Malate; (S)-Lactate; Acetyl phosphate; (R)-Lactate; Acetoacetyl-CoA; (S)-Lactaldehyde; Ethanol; Methylglyoxal; (R)-Lactaldehyde; (R)-2-Hydroxybutane-1,2,4-tricarboxylate; (R)-2-Ethylmalate; alpha-Isopropylmalate; Acetylenedicarboxylate; (R)-S-Lactoylglutathione; 2-Hydroxyethylenedicarboxylate; 2-(alpha-Hydroxyethyl)thiamine diphosphate; Acetyl adenylate; 2-Propylmalate; Enzyme N6-(lipoyl)lysine; Enzyme N6-(dihydrolipoyl)lysine; [Dihydrolipoyllysine-residue acetyltransferase] S-acetyldihydrolipoyllysine

Name of this pathway: Pyruvate metabolism - Coriobacterium glomerans
KEGG pathway cgo00620
Class: Metabolism > Carbohydrate metabolism

[Modules complete in this genome]
  Phosphate acetyltransferase-acetate kinase pathway, acetyl-CoA => acetate (M00579)
  Pyruvate oxidation, pyruvate => acetyl-CoA (M00307)

[Related pathways]
  Glycolysis / Gluconeogenesis; Citrate cycle (TCA cycle); Alanine, aspartate and glutamate metabolism; Glycine, serine and threonine metabolism; Valine, leucine and isoleucine biosynthesis; Lysine biosynthesis; Glyoxylate and dicarboxylate metabolism; Propanoate metabolism; Butanoate metabolism; Nicotinate and nicotinamide metabolism
